MapMan bin: Phytohormone action > auxin > biosynthesis > indole-3-acetamide (IAM) pathway
Species: Tarenaya hassleriana
Database: MapMan bin assignment (PLAZA 5.0)
Identifier: 11.2.1.2
Parent bin: Phytohormone action > auxin > biosynthesis
Child terms with annotated genes: Phytohormone action > auxin > biosynthesis > indole-3-acetamide (IAM) pathway > indole-3-acetamide hydrolase (1)

Phytohormone action > auxin > biosynthesis > indole-3-acetamide (IAM) pathway > indole-3-acetamide hydrolase (1):
- THA.LOC104820921
